MapMan bin: Multi-process regulation > phosphatidylinositol and inositol phosphate system > degradation > phosphatidylinositol 3-phosphate phosphatase (MTM)
Species: Tripterygium wilfordii
Database: MapMan bin assignment (PLAZA 5.0)
Identifier: 27.5.2.6
Parent bin: Multi-process regulation > phosphatidylinositol and inositol phosphate system > degradation

Genes assigned to this bin (1):
- TWI38G0502
